Pyruvate metabolism - Stegodyphus dumicola
KEGG pathway sdm00620
Organism: Stegodyphus dumicola (Eukaryotes > Animals > other Arthropods > Chelicerates)
The steps and any description are KEGG's general ones. This genome's genes are matched to them by orthology.
Class: Metabolism > Carbohydrate metabolism

[Pyruvate oxidation, pyruvate => acetyl-CoA (module M00307, complete in this genome)]
1) Pyruvate + Thiamin diphosphate => 2-(alpha-Hydroxyethyl)thiamine diphosphate. Pyruvate + Thiamin diphosphate <=> 2-(alpha-Hydroxyethyl)thiamine diphosphate + CO2 (R00014, EC 1.2.4.1). Catalysed by pyruvate dehydrogenase E1 component subunit alpha: 118187526; pyruvate dehydrogenase E1 component subunit beta: Pdhb (118201677).
2) 2-(alpha-Hydroxyethyl)thiamine diphosphate + Enzyme N6-(lipoyl)lysine <=> [Dihydrolipoyllysine-residue acetyltransferase] S-acetyldihydrolipoyllysine + Thiamin diphosphate (R03270, EC 1.2.4.1). Catalysed by pyruvate dehydrogenase E1 component subunit alpha: 118187526; pyruvate dehydrogenase E1 component subunit beta: Pdhb.
3) [Dihydrolipoyllysine-residue acetyltransferase] S-acetyldihydrolipoyllysine <=> Acetyl-CoA + Enzyme N6-(dihydrolipoyl)lysine. Acetyl-CoA + Enzyme N6-(dihydrolipoyl)lysine <=> CoA + [Dihydrolipoyllysine-residue acetyltransferase] S-acetyldihydrolipoyllysine (R02569, EC 2.3.1.12). Catalysed by pyruvate dehydrogenase E2 component (dihydrolipoyllysine-residue acetyltransferase): muc (118180385).
Alternative to steps 1-3: Pyruvate => Acetyl-CoA. Pyruvate + CoA + NAD+ <=> Acetyl-CoA + CO2 + NADH + H+ (R00209, EC 1.2.1.104). Catalysed by pyruvate dehydrogenase E1 component subunit alpha: 118187526; pyruvate dehydrogenase E1 component subunit beta: Pdhb; dihydrolipoyl dehydrogenase: 118197087; pyruvate dehydrogenase E2 component (dihydrolipoyllysine-residue acetyltransferase): muc.
4) Enzyme N6-(dihydrolipoyl)lysine <=> Enzyme N6-(lipoyl)lysine. Enzyme N6-(dihydrolipoyl)lysine + NAD+ <=> Enzyme N6-(lipoyl)lysine + NADH + H+ (R07618, EC 1.8.1.4). Catalysed by dihydrolipoyl dehydrogenase: 118197087.

[Further reactions]
(S)-Malate <=> Pyruvate + CO2. (S)-Malate + NADP+ <=> Pyruvate + CO2 + NADPH + H+ (R00216, EC 1.1.1.40). Catalysed by malate dehydrogenase (oxaloacetate-decarboxylating)(NADP+): 118204792.
Oxaloacetate <=> (S)-Malate. (S)-Malate + NAD+ <=> Oxaloacetate + NADH + H+ (R00342, EC 1.1.1.37). Catalysed by malate dehydrogenase: Mdh1 (118185743); malate dehydrogenase: 118192135.
Phosphoenolpyruvate => Pyruvate. ATP + Pyruvate <=> ADP + Phosphoenolpyruvate (R00200, EC 2.7.1.40). Catalysed by pyruvate kinase: LOC118201816 (118201816), LOC118197869 (118197869).
Acetyl phosphate => Acetate. Acetyl phosphate + H2O <=> Acetate + Orthophosphate (R00317, EC 3.6.1.7). Catalysed by acylphosphatase: 118194525, 118184720, 118188015.
Acetate <=> Acetyl adenylate. ATP + Acetate <=> Diphosphate + Acetyl adenylate (R00316, EC 6.2.1.1). Catalysed by acetyl-CoA synthetase: LOC118205469 (118205469), LOC118195810 (118195810), LOC118199882 (118199882).
Acetyl adenylate <=> Acetyl-CoA. Acetyl adenylate + CoA <=> AMP + Acetyl-CoA (R00236, EC 6.2.1.1). Catalysed by acetyl-CoA synthetase: LOC118205469, LOC118195810, LOC118199882.
Acetyl-CoA => Acetoacetyl-CoA. 2 Acetyl-CoA <=> CoA + Acetoacetyl-CoA (R00238, EC 2.3.1.9). Catalysed by acetyl-CoA C-acetyltransferase: Acat1 (118189473), 118195526.
Pyruvate => Oxaloacetate. ATP + Pyruvate + HCO3- <=> ADP + Orthophosphate + Oxaloacetate (R00344, EC 6.4.1.1). Catalysed by pyruvate carboxylase: PCB (118188376).
Acetyl-CoA => Malonyl-CoA. ATP + Acetyl-CoA + HCO3- <=> ADP + Orthophosphate + Malonyl-CoA (R00742, EC 6.4.1.2). Catalysed by acetyl-CoA carboxylase / biotin carboxylase 1: ACC (118186151).
Phosphoenolpyruvate => Pyruvate. Nucleoside triphosphate + Pyruvate <=> NDP + Phosphoenolpyruvate (R02320, EC 2.7.1.40). Catalysed by pyruvate kinase: LOC118201816, LOC118197869.
Oxaloacetate <=> Phosphoenolpyruvate. GTP + Oxaloacetate <=> GDP + Phosphoenolpyruvate + CO2 (R00431, EC 4.1.1.32). Catalysed by phosphoenolpyruvate carboxykinase (GTP): 118180381.
Oxaloacetate <=> Phosphoenolpyruvate. ITP + Oxaloacetate <=> IDP + Phosphoenolpyruvate + CO2 (R00726, EC 4.1.1.32). Catalysed by phosphoenolpyruvate carboxykinase (GTP): 118180381.
(S)-Malate <=> Fumarate. (S)-Malate <=> Fumarate + H2O (R01082, EC 4.2.1.2). Catalysed by fumarate hydratase, class II: LOC118184802 (118184802).
Ethanol <=> Acetaldehyde. Ethanol + NADP+ <=> Acetaldehyde + NADPH + H+ (R00746, EC 1.1.1.2). Catalysed by alcohol dehydrogenase (NADP+): LOC118193315 (118193315), LOC118183790 (118183790).
Acetaldehyde <=> Acetate. Acetaldehyde + NAD+ + H2O <=> Acetate + NADH + H+ (R00710, EC 1.2.1.3). Catalysed by aldehyde dehydrogenase (NAD+): Aldh (118180338), 118182038, 118182099, 118197567; aldehyde dehydrogenase family 9 member A1: LOC118198540 (118198540); aldehyde dehydrogenase family 7 member A1: 118184817.
Ethanol <=> Acetaldehyde. Ethanol + NAD+ <=> Acetaldehyde + NADH + H+ (R00754, EC 1.1.1.1). Catalysed by S-(hydroxymethyl)glutathione dehydrogenase / alcohol dehydrogenase: 118201706, Fdh (118204108), 118199952.
(R)-S-Lactoylglutathione => (R)-Lactate. (R)-S-Lactoylglutathione + H2O <=> Glutathione + (R)-Lactate (R01736, EC 3.1.2.6). Catalysed by hydroxyacylglutathione hydrolase: 118181393, tzn (118186087).
(R)-Lactaldehyde <=> Methylglyoxal. (R)-Lactaldehyde + NAD+ <=> Methylglyoxal + NADH + H+ (R02527, EC 1.1.1.79). Catalysed by glyoxylate/hydroxypyruvate reductase: LOC118200866 (118200866), LOC118183819 (118183819), LOC118195579 (118195579), LOC118199965 (118199965).

[Other genes on the map]
118188925: dihydrolipoyllysine-residue acetyltransferase component of pyruvate dehydrogenase complex-like [K13997]

[Modules complete in this genome]
Pyruvate oxidation, pyruvate => acetyl-CoA (M00307)
